16bestgem Fistulifera solaris: purine deoxyribonucleosides degradation I
Organism: Fistulifera solaris
4 reactions and 17 genes.

- 2'-deoxyadenosine + H2O + H+ => 2'-deoxyinosine + ammonium in the cytosol. adenosine deaminase, encoded by (FisN_8Lu387 and FisN_23Hu161) or (FisN_4Hu313) or (FisN_39Hh008 and FisN_39Lh008) or (FisN_18Hh096 and FisN_18Lh096) or (FisN_13Lh274 and FisN_13Hh274) or (FisN_25Hh028 and FisN_25Lh028) or (FisN_37Lh032 and FisN_37Hh032) or (FisN_18Hh096 and FisN_18Lh096 and FisN_13Lh274 and FisN_13Hh274) or (FisN_4Hh303) or (FisN_4Lh303).
- 2'-deoxyinosine + phosphate <=> hypoxanthine + 2-deoxy-α-D-ribose 1-phosphate in the cytosol. purine-nucleoside phosphorylase, encoded by FisN_20Lh119 and FisN_20Hh119.
- 2'-deoxyadenosine + phosphate <=> adenine + 2-deoxy-α-D-ribose 1-phosphate in the cytosol. purine-nucleoside phosphorylase, encoded by FisN_20Lh119 and FisN_20Hh119.
- 2'-deoxyguanosine + phosphate <=> guanine + 2-deoxy-α-D-ribose 1-phosphate in the cytosol. purine-nucleoside phosphorylase, encoded by FisN_20Lh119 and FisN_20Hh119.